Propanoate degradation in Bifidobacterium animalis subsp. lactis AD011

Class: Organic acid metabolism. Proteins placed by automatic annotation (unreviewed entries).

Member: aconitate hydratase (EC 4.2.1.3); 2-methylisocitrate dehydratase (EC 4.2.1.99). Genes: acnA (BLA_0712, B8DSM6)
  citrate = D-threo-isocitrate [RHEA:10336]
  (2S,3R)-3-hydroxybutane-1,2,3-tricarboxylate = 2-methyl-cis-aconitate + H2O [RHEA:17941]
